S-adenosylmethioninamine biosynthesis in Lachancea dasiensis

Class: Amine and polyamine biosynthesis. Proteins placed by automatic annotation (unreviewed entries).

Sub-pathway: S-adenosylmethioninamine from S-adenosyl-L-methionine
Step 1 of 1: adenosylmethionine decarboxylase (EC 4.1.1.50). Genes: LADA_0D03114G (A0A1G4J4L3)
  S-adenosyl-L-methionine + H(+) = S-adenosyl 3-(methylsulfanyl)propylamine + CO2 [RHEA:15981]
